Lipopolysaccharide biosynthesis in Paracoccus onubensis

Class: Bacterial outer membrane biogenesis. Proteins placed by automatic annotation (unreviewed entries).

Member: 3-deoxy-8-phosphooctulonate synthase (EC 2.5.1.55). Genes: kdsA (D3P04_04300, A0A418T4W2)
  D-arabinose 5-phosphate + phosphoenolpyruvate + H2O = 3-deoxy-alpha-D-manno-2-octulosonate-8-phosphate + phosphate [RHEA:14053]
